Propanoate degradation in Rhodococcus ruber BKS 20-38

Class: Organic acid metabolism. Proteins placed by automatic annotation (unreviewed entries).

Member: aconitate hydratase (EC 4.2.1.3); 2-methylisocitrate dehydratase (EC 4.2.1.99). Genes: G352_27229 (M2YRM4)
  citrate = D-threo-isocitrate [RHEA:10336]
  (2S,3R)-3-hydroxybutane-1,2,3-tricarboxylate = 2-methyl-cis-aconitate + H2O [RHEA:17941]
Member: 2-methylisocitrate dehydratase (EC 4.2.1.99). Genes: leuC (G352_14578, M2ZS80)
  (2S,3R)-3-hydroxybutane-1,2,3-tricarboxylate = 2-methyl-cis-aconitate + H2O [RHEA:17941]
